Pyrimidine salvage in Aquisediminimonas profunda DS48-3

Genome GCF_019443285.1 (Alphaproteobacteria); 4 of 11 orthologous groups present.

- Cdd, Cytidine deaminase (COG0295; EC 3.5.4.5): K0O24_RS07805 (WP_219895270.1, 148 aa)
  (1) cytidine + H2O + H(+) = uridine + NH4(+). (2) 2'-deoxycytidine + H2O + H(+) = 2'-deoxyuridine + NH4(+)
- SsnA, Cytosine deaminase (COG0402; EC 3.5.4.1): K0O24_RS02665 (WP_219894285.1, 471 aa), K0O24_RS15970 (WP_219893678.1, 450 aa)
  cytosine + H2O + H(+) = uracil + NH4(+)
- NrdB, Ribonucleotide reductase beta subunit (COG0208; EC 1.17.4.1): K0O24_RS00890 (WP_219893972.1, 352 aa), K0O24_RS09820 (WP_219892565.1, 365 aa)
  a 2'-deoxyribonucleoside 5'-diphosphate + [thioredoxin]-disulfide + H2O = a ribonucleoside 5'-diphosphate + [thioredoxin]-dithiol
- NrdA, Ribonucleotide reductase alpha subunit (COG0209; EC 1.17.4.1): K0O24_RS00885 (WP_219893971.1, 629 aa)
  a 2'-deoxyribonucleoside 5'-diphosphate + [thioredoxin]-disulfide + H2O = a ribonucleoside 5'-diphosphate + [thioredoxin]-dithiol
Not found in this genome: Upp (COG0035), PyrR (COG2065), Udk (COG0572), DeoA (COG0213), Tdk (COG1435), Udp (COG2820), URH1 (COG1957)
